A KEGG organism pathway
Organism: Devosia oryziradicis (Prokaryotes > Bacteria > Alphaproteobacteria > Devosia)
Derived from the reference map by orthology, which does not show that the pathway is active here.

Interactions and regulation (reference wiring, genes placed by orthology):
* Key: -> activation, -| inhibition, => induced expression, =| repressed expression, --- binding, -+- dissociation, ..> indirect effect, -/- lost interaction, ... state change.
* JI749_04455 [MMAB] -> Cob(II)alamin (binding/association)
* Cobamide coenzyme -> scpA

Genes:
* JI749_04455: cob(I)yrinic acid a,c-diamide adenosyltransferase [K00798; EC 2.5.1.17]
* scpA (JI749_00995): methylmalonyl-CoA mutase [K01847; EC 5.4.99.2]
* metH (JI749_11355): methionine synthase [K00548; EC 2.1.1.13]

Name of this pathway: Cobalamin transport and metabolism - Devosia oryziradicis
KEGG pathway doy04980
Class: Organismal Systems > Digestive system
